A KEGG organism pathway
Organism: Streptomyces buecherae (Prokaryotes > Bacteria > Actinomycetota > Streptomyces)
Projected from a reference pathway through KEGG orthologs, so not all of it need apply to this organism.

Genes:
- secY (H7H31_13095): preprotein translocase subunit SecY [K03076]
- secE (H7H31_13280): preprotein translocase subunit SecE [K03073]
- secG (H7H31_27775): preprotein translocase subunit SecG [K03075]
- secD (H7H31_04110): protein translocase subunit SecD [K03072]
- secF (H7H31_04105): protein translocase subunit SecF [K03074]
- secD (H7H31_03200): protein translocase subunit SecD [K12257]
- yajC (H7H31_04115): preprotein translocase subunit YajC [K03210]
- yidC (H7H31_16295): membrane protein insertase YidC [K03217]
- secA (H7H31_22510): preprotein translocase subunit SecA [K03070; EC 7.4.2.8]
- ffh (H7H31_07965): signal recognition particle protein [K03106; EC 3.6.5.4]
- ffs (H7H31_17695): signal recognition particle sRNA small type [K01983]
- ftsY (H7H31_08000): signal recognition particle-docking protein FtsY [K03110]
- H7H31_26860: ArsA family ATPase [K01551; EC 7.3.2.7, 7.3.-.-]
- tatA (H7H31_04815): Sec-independent protein translocase subunit TatA [K03116]
- H7H31_10705: Sec-independent protein translocase subunit TatB [K03117]
- tatC (H7H31_04810): twin-arginine translocase subunit TatC [K03118]
- lepB (H7H31_07915): signal peptidase I [K03100; EC 3.4.21.89]
- lepB (H7H31_07920): signal peptidase I [K03100; EC 3.4.21.89]
- lepB (H7H31_07925): signal peptidase I [K03100; EC 3.4.21.89]
- H7H31_27130: signal peptidase II [K03101; EC 3.4.23.36]

Name of this pathway: Protein export - Streptomyces buecherae
KEGG pathway sby03060
Class: Genetic Information Processing > Folding, sorting and degradation

The protein export is the active transport of proteins from the cytoplasm to the exterior of the cell, or to the periplasmic compartment in Gram-negative bacteria. The sec dependent pathway is the general protein export system that transports newly synthesized proteins into or across the cell membrane. The translocation channel is formed from a conserved trimeric membrane protein complex, called the Sec61/SecY complex. The twin-arginine translocation (Tat) pathway is another protein transport system that transports folded proteins in bacteria, archaea, and chloroplasts. Many Tat systems comprise three functionally different membrane proteins, TatA, TatB, and TatC, but TatA and TatE seem to have overlapping functions, with TatA having by far the more important role.
